# Arginine biosynthesis - Streptomyces fungicidicus
KEGG pathway sfug00220
Organism: Streptomyces fungicidicus (Prokaryotes > Bacteria > Actinomycetota > Streptomyces)
Projected from a reference pathway through KEGG orthologs, so not all of it need apply to this organism.
Class: Metabolism > Amino acid metabolism

Ornithine biosynthesis, glutamate => ornithine (module M00028, complete in this genome):
1) L-Glutamate => N-Acetyl-L-glutamate. Acetyl-CoA + L-Glutamate <=> CoA + N-Acetyl-L-glutamate (R00259, EC 2.3.1.1). Catalysed by amino-acid N-acetyltransferase: CNQ36_19550; glutamate N-acetyltransferase / amino-acid N-acetyltransferase: CNQ36_06575; N-acetylglutamate synthase: CNQ36_23230.
2) N-Acetyl-L-glutamate => N-Acetyl-L-glutamate 5-phosphate. ATP + N-Acetyl-L-glutamate <=> ADP + N-Acetyl-L-glutamate 5-phosphate (R02649, EC 2.7.2.8). Catalysed by acetylglutamate kinase: argB (CNQ36_06570).
3) N-Acetyl-L-glutamate 5-phosphate => N-Acetyl-L-glutamate 5-semialdehyde. N-Acetyl-L-glutamate 5-semialdehyde + Orthophosphate + NADP+ <=> N-Acetyl-L-glutamate 5-phosphate + NADPH + H+ (R03443, EC 1.2.1.38). Catalysed by N-acetyl-gamma-glutamyl-phosphate reductase: CNQ36_06580.
4) N-Acetyl-L-glutamate 5-semialdehyde => N-Acetylornithine. N-Acetylornithine + 2-Oxoglutarate <=> N-Acetyl-L-glutamate 5-semialdehyde + L-Glutamate (R02283, EC 2.6.1.11). Catalysed by acetylornithine/N-succinyldiaminopimelate aminotransferase: CNQ36_06565.
5) N-Acetylornithine => L-Ornithine. N-Acetylornithine + H2O <=> Acetate + L-Ornithine (R00669, EC 3.5.1.16). Catalysed by acetylornithine deacetylase: CNQ36_20010. Alternatively: N-Acetylornithine + L-Glutamate <=> L-Ornithine + N-Acetyl-L-glutamate (R02282, EC 2.3.1.35). Catalysed by glutamate N-acetyltransferase / amino-acid N-acetyltransferase: CNQ36_06575.

Ornithine-ammonia cycle (module M00978, complete in this genome):
1) Ammonia => L-Glutamine. ATP + L-Glutamate + Ammonia <=> ADP + Orthophosphate + L-Glutamine (R00253, EC 6.3.1.2). Catalysed by glutamine synthetase: CNQ36_06735, glnA (CNQ36_09810), CNQ36_09845, glnA (CNQ36_09975).
2) L-Glutamine => Carbamoyl phosphate. 2 ATP + L-Glutamine + HCO3- + H2O <=> 2 ADP + Orthophosphate + L-Glutamate + Carbamoyl phosphate (R00575, EC 6.3.5.5). Catalysed by carbamoyl-phosphate synthase large subunit: carB (CNQ36_05930); carbamoyl-phosphate synthase small subunit: CNQ36_05935.
3) Carbamoyl phosphate => L-Citrulline. Carbamoyl phosphate + L-Ornithine <=> Orthophosphate + L-Citrulline (R01398, EC 2.1.3.3). Catalysed by ornithine carbamoyltransferase: argF (CNQ36_30115), argF (CNQ36_25165).
4) L-Citrulline => N-(L-Arginino)succinate. ATP + L-Citrulline + L-Aspartate <=> AMP + Diphosphate + N-(L-Arginino)succinate (R01954, EC 6.3.4.5). Catalysed by argininosuccinate synthase: CNQ36_06530.
5) N-(L-Arginino)succinate => L-Arginine. N-(L-Arginino)succinate <=> Fumarate + L-Arginine (R01086, EC 4.3.2.1). Catalysed by argininosuccinate lyase: argH (CNQ36_06525).
6) L-Arginine => CO2 + Ammonia. L-Arginine + 2 H2O <=> L-Ornithine + CO2 + 2 Ammonia (R13308, EC 3.5.3.27). Catalysed by arginine dihydrolase: CNQ36_04755.

Further reactions:
  N-Acetyl-L-citrulline => L-Citrulline. N-Acetyl-L-citrulline + H2O <=> Acetate + L-Citrulline (R09107, EC 3.5.1.16). Catalysed by acetylornithine deacetylase: CNQ36_20010.
  L-Glutamate <=> Ammonia. L-Glutamate + NAD+ + H2O <=> 2-Oxoglutarate + Ammonia + NADH + H+ (R00243, EC 1.4.1.2). Catalysed by glutamate dehydrogenase: CNQ36_13655.
  L-Glutamate <=> Ammonia. L-Glutamate + NADP+ + H2O <=> 2-Oxoglutarate + Ammonia + NADPH + H+ (R00248, EC 1.4.1.4). Catalysed by glutamate dehydrogenase (NADP+): CNQ36_21020.
  L-Arginine <=> L-Citrulline. L-Arginine + H2O <=> L-Citrulline + Ammonia (R00552, EC 3.5.3.6). Catalysed by arginine deiminase: CNQ36_30110, CNQ36_25160.
  L-Glutamine => Ammonia. L-Glutamine + H2O <=> L-Glutamate + Ammonia (R00256, EC 3.5.1.2, 6.3.5.5). Catalysed by carbamoyl-phosphate synthase large subunit: carB; carbamoyl-phosphate synthase small subunit: CNQ36_05935; phosphoribosylformylglycinamidine synthase subunit PurQ / glutaminase: CNQ36_16525.
  Urea => Ammonia + HCO3-. Urea + 2 H2O <=> HCO3- + 2 Ammonia (R13420, EC 3.5.1.5). Catalysed by urease subunit alpha: CNQ36_04805; urease subunit beta: CNQ36_04810; urease subunit gamma: CNQ36_04815.
  2-Oxoglutarate => L-Glutamate. L-Alanine + 2-Oxoglutarate <=> Pyruvate + L-Glutamate (R00258, EC 2.6.1.2). Catalysed by alanine-synthesizing transaminase: CNQ36_22635, CNQ36_26650.
  2-Oxoglutarate => L-Glutamate. L-Aspartate + 2-Oxoglutarate <=> Oxaloacetate + L-Glutamate (R00355, EC 2.6.1.1). Catalysed by aspartate aminotransferase: CNQ36_20890.

Compounds on the reference map, across all species:
CO2; Ammonia; L-Glutamate; 2-Oxoglutarate; L-Aspartate; L-Arginine; L-Glutamine; L-Ornithine; Urea; Fumarate; Carbamoyl phosphate; L-Citrulline; N-Acetylornithine; N-Acetyl-L-glutamate; Urea-1-carboxylate; N-Acetyl-L-glutamate 5-semialdehyde; N-(L-Arginino)succinate; N-Acetyl-L-glutamate 5-phosphate; N-Acetyl-L-citrulline; LysW-L-glutamate; LysW-L-glutamyl 5-phosphate; LysW-L-glutamate 5-semialdehyde; LysW-L-ornithine

Modules complete in this genome:
  Ornithine biosynthesis, glutamate => ornithine (M00028)
  Arginine biosynthesis, ornithine => arginine (M00844)
  Ornithine-ammonia cycle (M00978)

Related pathways:
  Citrate cycle (TCA cycle); Pyrimidine metabolism; Alanine, aspartate and glutamate metabolism; Arginine and proline metabolism; D-Amino acid metabolism; Nitrogen metabolism
